Organism: Gossypium hirsutum
Source: MapMan bin assignment (PLAZA 5.0)

Genes assigned to this bin (2):
- Gohir.D09G211130
- Gohir.A09G213532

MapMan bin: RNA processing > organelle machinery > pre-mRNA splicing > mitochondrial RNA splicing > group-II intron splicing > type-II splicing factor (nMAT3/4)
Identifier: 16.11.4.2.1.3
Parent bin: RNA processing > organelle machinery > pre-mRNA splicing > mitochondrial RNA splicing > group-II intron splicing
